Vitamin B6 metabolism in unclassified Porphyromonas (metagenomic species pangenome msp_1600)
Subsystem of Gut microbiome atlas model msp_1600, a genome-scale metabolic model of unclassified Porphyromonas (metagenomic species pangenome msp_1600). It holds 6 reactions.
The model file names no subsystems; reactions are grouped by the subsystem or pathway that their identifiers have in BiGG, VMH, KEGG or MetaCyc, so a group may be only a fragment of its pathway.

reaction | equation | compartment | EC | gene rule | PMID
rxn00124: ATP:pyridoxal 5'-phosphotransferase | ATP + Pyridoxal → ADP + Pyridoxal phosphate | cytosol | 2.7.1.35 | - | -
rxn02939: 4-phospho-D-erythronate:NAD+ 2-oxidoreductase | NAD + 4-Phosphoerythronate ⇌ NADH + H+ + 2-Oxo-3-hydroxy-4-phosphobutanoate | cytosol | 1.1.1.290 | - | -
rxn03445: O-Phospho-4-hydroxy-L-threonine:2-oxoglutarate aminotransferase | 2-Oxoglutarate + 4-(Phosphonooxy)-threonine ⇌ L-Glutamate + 2-Oxo-3-hydroxy-4-phosphobutanoate | cytosol | 2.6.1.52 | - | -
rxn03951: NAD-dependent threonine 4-phosphate dehydrogenase | NAD + 4-(Phosphonooxy)-threonine ⇌ NADH + H+ + 2-Amino-3-oxo-4-phosphonooxybutyrate | cytosol | 1.1.1.262 | - | -
rxn05116 | H+ + 2-Amino-3-oxo-4-phosphonooxybutyrate → CO2 + 3-Amino-2-oxopropyl phosphate | cytosol | - | - | -
rxn04070: pyridoxine 5'-phosphate synthase | 1-deoxy-D-xylulose5-phosphate + 3-Amino-2-oxopropyl phosphate → 2 H2O + Phosphate + 2 H+ + Pyridoxine phosphate | cytosol | 2.6.99.2 | - | -